Phosphatidylglycerol biosynthesis in Paenibacillus rhizophilus

Class: Phospholipid metabolism. Proteins placed by automatic annotation (unreviewed entries).

Sub-pathway: phosphatidylglycerol from CDP-diacylglycerol
Step 1 of 2: CDP-diacylglycerol--glycerol-3-phosphate 1-phosphatidyltransferase (EC 2.7.8.5). Genes: pgsA (EH198_01880, A0A3N9PAF8)
  a CDP-1,2-diacyl-sn-glycerol + sn-glycerol 3-phosphate = a 1,2-diacyl-sn-glycero-3-phospho-(1'-sn-glycero-3'-phosphate) + CMP + H(+) [RHEA:12593]

Not placed at a step:
Other members. Genes: EH198_16035 (A0A3N9P5H8)
